One subsystem of KBase model GCF_000014005.1, a genome-scale metabolic model of Candidatus Koribacter versatilis Ellin345: 12 reactions and 6 genes.
The model file names no subsystems; reactions are grouped by the subsystem or pathway that their identifiers have in BiGG, VMH, KEGG or MetaCyc, so a group may be only a fragment of its pathway.

reaction | equation | compartment | EC | gene rule | PMID
L-Tyrosine:2-oxoglutarate aminotransferase | 2-Oxoglutarate + L-Tyrosine ⇌ L-Glutamate + p-hydroxyphenylpyruvate | cytosol | 2.6.1.1, 2.6.1.5, 2.6.1.57 | (ACID345_RS07595 and ACID345_RS14410 and ACID345_RS02900) or (ACID345_RS19070 and ACID345_RS20010) | -
4-Hydroxyphenylpyruvate:oxygen oxidoreductase (hydroxylating,decarboxylating) | O2 + p-hydroxyphenylpyruvate ⇌ CO2 + Homogentisate | cytosol | 1.13.11.27 | ACID345_RS10305 | -
Chorismate hydroxymutase | Chorismate → Isochorismate | cytosol | 5.4.4.2, 5.4.99.6 | - | -
all-trans-octaprenyl-diphosphate:4-hydroxybenzoate 3-octaprenyltransferase | 4-Hydroxybenzoate + Farnesylfarnesylgeraniol → PPi + H+ + 3-Octaprenyl-4-hydroxybenzoate | cytosol | 2.5.1.-, 2.5.1.39 | - | -
3-octaprenyl-4-hydroxybenzoate carboxy-lyase | H+ + 3-Octaprenyl-4-hydroxybenzoate → CO2 + 2-Octaprenylphenol | cytosol | 4.1.1.- | - | -
rxn03397_c0 | S-Adenosyl-L-methionine + 2-Octaprenyl-6-methoxy-1,4-benzoquinone → S-Adenosyl-homocysteine + H+ + 2-Octaprenyl-3-methyl-6-methoxy-1,4-benzoquinone | cytosol | 2.1.1.201 | - | -
2-Octaprenyl-3-methyl-6-methoxy-1,4-benzoquinone ,NADPH2:oxygen oxidoreductase | NADPH + O2 + H+ + 2-Octaprenyl-3-methyl-6-methoxy-1,4-benzoquinone → H2O + NADP + 2-Octaprenyl-3-methyl-5-hydroxy-6-methoxy-1,4-benzoquinone | cytosol | 1.14.13.- | - | -
3-demethylubiquinone-9 3-o-methyltransferase | S-Adenosyl-L-methionine + 2-Octaprenyl-3-methyl-5-hydroxy-6-methoxy-1,4-benzoquinone → S-Adenosyl-homocysteine + H+ + Ubiquinone-8 | cytosol | 2.1.1.64 | - | -
S-adenosyl-L-methionine:3-(all-trans-octaprenyl)benzene-1,2-diol 2-O-methyltransferase | S-Adenosyl-L-methionine + 2-Octaprenyl-6-hydroxyphenol → S-Adenosyl-homocysteine + H+ + 2-Octaprenyl-6-methoxyphenol | cytosol | 2.1.1.222 | - | -
(1R,6R)-6-hydroxy-2-succinylcyclohexa-2,4-diene-1-carboxylate hydrolyase (2-succinylbenzoate-forming) | SHCHC → H2O + Succinylbenzoate | cytosol | 4.2.1.113 | - | -
O-Succinylbenzoate:CoA ligase (AMP-forming) | ATP + CoA + Succinylbenzoate → PPi + AMP + H+ + Succinylbenzoyl-CoA | cytosol | 6.2.1.26 | - | -
O-Succinylbenzoyl-CoA 1,4-dihydroxy-2-naphthoate-lyase | Succinylbenzoyl-CoA → CoA + 1-4-Dihydroxy-2-naphthoate | cytosol | 4.1.3.36 | - | -

Genes: ACID345_RS07595, ACID345_RS14410, ACID345_RS02900, ACID345_RS19070, ACID345_RS20010, ACID345_RS10305

Subsystem: Ubiquinone and other terpenoid-quinone biosynthesis